# LOC103844673 targets

Organism: Brassica rapa
Source: PlantRegMap

Genes with the motif in their promoter (670):
LOC103827536, LOC103827555, LOC103827831, LOC103827880, LOC103828038, LOC103828078, LOC103828081, LOC103828155, LOC103828156, LOC103828269, LOC103828802, LOC103828913, LOC103828916, LOC103828945, LOC103828953, LOC103829020, LOC103829024, LOC103829097, LOC103829185, LOC103829301, LOC103829470, LOC103829613, LOC103829652, LOC103829858, LOC103829903,
LOC103829994, LOC103830067, LOC103830192, LOC103830293, LOC103830385, LOC103830393, LOC103830433, LOC103830444, LOC103830445, LOC103830450, LOC103830453, LOC103830590, LOC103830592, LOC103830821, LOC103830832, LOC103830898, LOC103830982, LOC103831032, LOC103831118, LOC103831481, LOC103831534, LOC103831612, LOC103831688, LOC103831819, LOC103832194,
LOC103832217, LOC103832567, LOC103832632, LOC103832635, LOC103832679, LOC103832687, LOC103832707, LOC103832736, LOC103832814, LOC103832823, LOC103832895, LOC103833057, LOC103833085, LOC103833091, LOC103833121, LOC103833292, LOC103833311, LOC103833348, LOC103833365, LOC103833395, LOC103833443, LOC103833617, LOC103833741, LOC103833854, LOC103833888,
LOC103833892, LOC103833917, LOC103833933, LOC103834048, LOC103834052, LOC103834072, LOC103834154, LOC103834189, LOC103834302, LOC103834307, LOC103834346, LOC103834471, LOC103834547, LOC103834617, LOC103834638, LOC103834739, LOC103834786, LOC103834894, LOC103834943, LOC103835017, LOC103835045, LOC103835154, LOC103835155, LOC103835267, LOC103835452,
LOC103835468, LOC103835471, LOC103835485, LOC103835502, LOC103835554, LOC103835796, LOC103835877, LOC103835898, LOC103835928, LOC103836021, LOC103836030, LOC103836054, LOC103836078, LOC103836102, LOC103836220, LOC103836314, LOC103836394, LOC103836433, LOC103836531, LOC103836570, LOC103836595, LOC103836649, LOC103836686, LOC103836721, LOC103836769,
LOC103836809, LOC103836823, LOC103836839, LOC103836857, LOC103836912, LOC103836972, LOC103836983, LOC103836985, LOC103836986, LOC103836998, LOC103836999, LOC103837169, LOC103837250, LOC103837293, LOC103837442, LOC103837499, LOC103837518, LOC103837637, LOC103837722, LOC103837954, LOC103838120, LOC103838181, LOC103838227, LOC103838335, LOC103838356,
LOC103838465, LOC103838559, LOC103838590, LOC103838597, LOC103838604, LOC103838637, LOC103838737, LOC103838761, LOC103838948, LOC103838976, LOC103839159, LOC103839288, LOC103839325, LOC103839359, LOC103839436, LOC103839485, LOC103839497, LOC103839509, LOC103839575, LOC103839617, LOC103839659, LOC103839862, LOC103840090, LOC103840131, LOC103840217,
LOC103840252, LOC103840266, LOC103840578, LOC103840721, LOC103840845, LOC103840876, LOC103840966, LOC103841213, LOC103841365, LOC103841548, LOC103841607, LOC103841619, LOC103841735, LOC103841749, LOC103841846, LOC103841905, LOC103841933, LOC103841935, LOC103842004, LOC103842057, LOC103842108, LOC103842113, LOC103842133, LOC103842372, LOC103842492,
LOC103842518, LOC103842535, LOC103842588, LOC103842626, LOC103842627, LOC103842762, LOC103842838, LOC103842862, LOC103842929, LOC103843134, LOC103843204, LOC103843311, LOC103843547, LOC103843627, LOC103843643, LOC103843663, LOC103843691, LOC103843692, LOC103843785, LOC103843946, LOC103843962, LOC103844085, LOC103844114, LOC103844182, LOC103844264,
LOC103844266, LOC103844308, LOC103844386, LOC103844438, LOC103844522, LOC103844562, LOC103844602, LOC103844636, LOC103844669, LOC103844725, LOC103844881, LOC103844965, LOC103845035, LOC103845257, LOC103845271, LOC103845292, LOC103845359, LOC103845383, LOC103845412, LOC103845413, LOC103845432, LOC103845439, LOC103845843, LOC103846084, LOC103846087,
LOC103846182, LOC103846183, LOC103846196, LOC103846323, LOC103846433, LOC103846516, LOC103846517, LOC103846635, LOC103846739, LOC103846831, LOC103846894, LOC103846988, LOC103847093, LOC103847152, LOC103847161, LOC103847261, LOC103847266, LOC103847270, LOC103847392, LOC103847454, LOC103847520, LOC103847749, LOC103847758, LOC103847790, LOC103847816,
LOC103847841, LOC103847846, LOC103847917, LOC103848073, LOC103848087, LOC103848218, LOC103848292, LOC103848322, LOC103848487, LOC103848497, LOC103848711, LOC103848893, LOC103848972, LOC103849000, LOC103849134, LOC103849223, LOC103849274, LOC103849384, LOC103849457, LOC103849580, LOC103849627, LOC103849673, LOC103849801, LOC103849821, LOC103849832,
LOC103850006, LOC103850178, LOC103850338, LOC103850423, LOC103850491, LOC103850532, LOC103850559, LOC103850604, LOC103850642, LOC103850827, LOC103850894, LOC103850903, LOC103850918, LOC103850974, LOC103850985, LOC103851054, LOC103851055, LOC103851161, LOC103851253, LOC103851306, LOC103851385, LOC103851386, LOC103851425, LOC103851475, LOC103851505,
LOC103851557, LOC103851571, LOC103851576, LOC103851624, LOC103851758, LOC103851984, LOC103852216, LOC103852250, LOC103852386, LOC103852435, LOC103852490, LOC103852564, LOC103852615, LOC103852912, LOC103852914, LOC103852919, LOC103852935, LOC103853094, LOC103853124, LOC103853256, LOC103853275, LOC103853425, LOC103853439, LOC103853474, LOC103853491,
LOC103853545, LOC103853582, LOC103853651, LOC103853752, LOC103853816, LOC103853819, LOC103853935, LOC103853970, LOC103854050, LOC103854096, LOC103854109, LOC103854295, LOC103854362, LOC103854469, LOC103854470, LOC103854487, LOC103854536, LOC103854618, LOC103854729, LOC103854743, LOC103854806, LOC103854961, LOC103855014, LOC103855196, LOC103855324,
LOC103855375, LOC103855415, LOC103855524, LOC103855582, LOC103855779, LOC103855858, LOC103855899, LOC103855911, LOC103855936, LOC103856061, LOC103856176, LOC103856182, LOC103856191, LOC103856305, LOC103856405, LOC103856575, LOC103856576, LOC103856621, LOC103856661, LOC103856697, LOC103856826, LOC103856902, LOC103856914, LOC103857065, LOC103857132,
LOC103857160, LOC103857198, LOC103857200, LOC103857201, LOC103857343, LOC103857426, LOC103857438, LOC103857473, LOC103857476, LOC103857610, LOC103857655, LOC103857695, LOC103857727, LOC103857746, LOC103857809, LOC103857840, LOC103858182, LOC103858197, LOC103858198, LOC103858202, LOC103858296, LOC103858336, LOC103858455, LOC103858659, LOC103858782,
LOC103858832, LOC103858893, LOC103858991, LOC103859064, LOC103859068, LOC103859363, LOC103859366, LOC103859388, LOC103859407, LOC103859586, LOC103859632, LOC103859633, LOC103859646, LOC103859675, LOC103859747, LOC103859818, LOC103859822, LOC103859904, LOC103859937, LOC103860023, LOC103860059, LOC103860138, LOC103860149, LOC103860163, LOC103860243,
LOC103860469, LOC103860535, LOC103860570, LOC103860607, LOC103860632, LOC103860790, LOC103861017, LOC103861041, LOC103861095, LOC103861276, LOC103861317, LOC103861347, LOC103861560, LOC103861587, LOC103861604, LOC103861692, LOC103861702, LOC103861747, LOC103861834, LOC103862044, LOC103862110, LOC103862150, LOC103862233, LOC103862325, LOC103862497,
LOC103862517, LOC103862524, LOC103862528, LOC103862707, LOC103862742, LOC103862816, LOC103862818, LOC103862850, LOC103862996, LOC103863057, LOC103863060, LOC103863104, LOC103863156, LOC103863374, LOC103863449, LOC103863510, LOC103863555, LOC103863846, LOC103863883, LOC103863908, LOC103864071, LOC103864083, LOC103864110, LOC103864325, LOC103864329,
LOC103864379, LOC103864494, LOC103864611, LOC103864668, LOC103864677, LOC103864782, LOC103864938, LOC103864960, LOC103865128, LOC103865204, LOC103865205, LOC103865207, LOC103865220, LOC103865264, LOC103865303, LOC103865332, LOC103865378, LOC103865518, LOC103865684, LOC103865727, LOC103865774, LOC103866000, LOC103866075, LOC103866200, LOC103866215,
LOC103866302, LOC103866477, LOC103866530, LOC103866562, LOC103866590, LOC103866632, LOC103866775, LOC103866795, LOC103866962, LOC103866973, LOC103867062, LOC103867152, LOC103867170, LOC103867172, LOC103867173, LOC103867204, LOC103867305, LOC103867308, LOC103867416, LOC103867419, LOC103867521, LOC103867609, LOC103867705, LOC103867736, LOC103867740,
LOC103867764, LOC103867800, LOC103867884, LOC103867932, LOC103868084, LOC103868159, LOC103868374, LOC103868417, LOC103868526, LOC103868527, LOC103868680, LOC103868854, LOC103868900, LOC103868931, LOC103868942, LOC103869077, LOC103869099, LOC103869170, LOC103869247, LOC103869295, LOC103869404, LOC103869456, LOC103869508, LOC103869513, LOC103869626,
LOC103869643, LOC103869659, LOC103869756, LOC103869796, LOC103869828, LOC103869882, LOC103869917, LOC103869954, LOC103870034, LOC103870044, LOC103870116, LOC103870148, LOC103870215, LOC103870266, LOC103870323, LOC103870432, LOC103870555, LOC103870608, LOC103870622, LOC103870645, LOC103870668, LOC103870717, LOC103870764, LOC103870787, LOC103870817,
LOC103870900, LOC103871066, LOC103871166, LOC103871335, LOC103871347, LOC103871374, LOC103871392, LOC103871447, LOC103871562, LOC103871754, LOC103871755, LOC103871791, LOC103871940, LOC103871991, LOC103872134, LOC103872160, LOC103872202, LOC103872292, LOC103872323, LOC103872354, LOC103872404, LOC103872433, LOC103872662, LOC103872665, LOC103872666,
LOC103872693, LOC103872727, LOC103872812, LOC103872819, LOC103872820, LOC103872911, LOC103872928, LOC103872980, LOC103872999, LOC103873108, LOC103873153, LOC103873242, LOC103873380, LOC103873595, LOC103873637, LOC103873771, LOC103873841, LOC103873961, LOC103874057, LOC103874499, LOC103874564, LOC103874771, LOC103874775, LOC103874899, LOC103874918,
LOC103874954, LOC103874990, LOC103875008, LOC103875116, LOC103875205, LOC103875321, LOC103875417, TRNAA-AGC, TRNAA-UGC, TRNAF-GAA, TRNAH-GUG, TRNAK-CUU, TRNAM-CAU, TRNAN-GUU, TRNAP-AGG, TRNAP-UGG, TRNAR-ACG, TRNAR-UCU, TRNAS-AGA, TRNAV-CAC
